UMP biosynthesis via de novo pathway in Lacrimispora celerecrescens

Class: Pyrimidine metabolism. Proteins placed by automatic annotation (unreviewed entries).

Sub-pathway: (S)-dihydroorotate from bicarbonate
Step 1 of 3: carbamoyl-phosphate synthase (glutamine-hydrolyzing) (EC 6.3.5.5); glutaminase (EC 3.5.1.2). Genes: carA (IO98_05795, A0A084JPL2)
  hydrogencarbonate + L-glutamine + 2 ATP + H2O = carbamoyl phosphate + L-glutamate + 2 ADP + phosphate + 2 H(+) [RHEA:18633]
  L-glutamine + H2O = L-glutamate + NH4(+) [RHEA:15889]
Step 2 of 3: aspartate carbamoyltransferase (EC 2.1.3.2). Genes: pyrB (IO98_17010, A0A084JJL2)
  carbamoyl phosphate + L-aspartate = N-carbamoyl-L-aspartate + phosphate + H(+) [RHEA:20013]
Step 3 of 3: dihydroorotase (EC 3.5.2.3). Genes: pyrC (IO98_18160, A0A084JI11)
  (S)-dihydroorotate + H2O = N-carbamoyl-L-aspartate + H(+) [RHEA:24296]

Sub-pathway: orotate from (S)-dihydroorotate (NAD(+) route)
Step 1 of 1: dihydroorotate dehydrogenase (NAD(+)) (EC 1.3.1.14). Genes: pyrD (IO98_15775, A0A084JKE3)
  (S)-dihydroorotate + NAD(+) = orotate + NADH + H(+) [RHEA:13513]
  (S)-dihydroorotate + A = orotate + AH2 [RHEA:18073]

Sub-pathway: UMP from orotate
Step 1 of 2: orotate phosphoribosyltransferase (EC 2.4.2.10). Genes: pyrE (IO98_15765, A0A084JKE1)
  orotidine 5'-phosphate + diphosphate = orotate + 5-phospho-alpha-D-ribose 1-diphosphate [RHEA:10380]
Step 2 of 2: orotidine-5'-phosphate decarboxylase (EC 4.1.1.23). Genes: pyrF (IO98_15785, A0A084JKE5)
  orotidine 5'-phosphate + H(+) = UMP + CO2 [RHEA:11596]

Not placed at a step:
Other members. Genes: pyrK (IO98_15780, A0A084JKE4)
